# Arginine biosynthesis - Providencia alcalifaciens
KEGG pathway pala00220
Organism: Providencia alcalifaciens (Prokaryotes > Bacteria > Enterobacteria > Providencia)
Projected from a reference pathway through KEGG orthologs, so not all of it need apply to this organism.
Class: Metabolism > Amino acid metabolism

[Ornithine biosynthesis, glutamate => ornithine (module M00028, complete in this genome)]
Step 1: L-Glutamate => N-Acetyl-L-glutamate. Acetyl-CoA + L-Glutamate <=> CoA + N-Acetyl-L-glutamate (R00259, EC 2.3.1.1). Catalysed by amino-acid N-acetyltransferase: CO695_08240.
Step 2: N-Acetyl-L-glutamate => N-Acetyl-L-glutamate 5-phosphate. ATP + N-Acetyl-L-glutamate <=> ADP + N-Acetyl-L-glutamate 5-phosphate (R02649, EC 2.7.2.8). Catalysed by acetylglutamate kinase: argB (CO695_05265).
Step 3: N-Acetyl-L-glutamate 5-phosphate => N-Acetyl-L-glutamate 5-semialdehyde. N-Acetyl-L-glutamate 5-semialdehyde + Orthophosphate + NADP+ <=> N-Acetyl-L-glutamate 5-phosphate + NADPH + H+ (R03443, EC 1.2.1.38). Catalysed by N-acetyl-gamma-glutamyl-phosphate reductase: CO695_05260.
Step 4: N-Acetyl-L-glutamate 5-semialdehyde => N-Acetylornithine. N-Acetylornithine + 2-Oxoglutarate <=> N-Acetyl-L-glutamate 5-semialdehyde + L-Glutamate (R02283, EC 2.6.1.11). Catalysed by acetylornithine/N-succinyldiaminopimelate aminotransferase: CO695_03125.
Step 5: N-Acetylornithine => L-Ornithine. N-Acetylornithine + H2O <=> Acetate + L-Ornithine (R00669, EC 3.5.1.16). Catalysed by acetylornithine deacetylase: CO695_05255.

[Arginine biosynthesis, ornithine => arginine (module M00844, complete in this genome)]
Step 1: Carbamoyl phosphate + L-Ornithine => L-Citrulline. Carbamoyl phosphate + L-Ornithine <=> Orthophosphate + L-Citrulline (R01398, EC 2.1.3.3). Catalysed by ornithine carbamoyltransferase: argF (CO695_06450).
Step 2: L-Citrulline + L-Aspartate => N-(L-Arginino)succinate. ATP + L-Citrulline + L-Aspartate <=> AMP + Diphosphate + N-(L-Arginino)succinate (R01954, EC 6.3.4.5). Catalysed by argininosuccinate synthase: CO695_05270.
Step 3: N-(L-Arginino)succinate => L-Arginine + Fumarate. N-(L-Arginino)succinate <=> Fumarate + L-Arginine (R01086, EC 4.3.2.1). Catalysed by argininosuccinate lyase: CO695_05275.

[Ornithine-ammonia cycle (module M00978, partly present)]
Step 1: Ammonia => L-Glutamine. ATP + L-Glutamate + Ammonia <=> ADP + Orthophosphate + L-Glutamine (R00253, EC 6.3.1.2). Catalysed by glutamine synthetase: glnA (CO695_03410).
Step 2: L-Glutamine => Carbamoyl phosphate. 2 ATP + L-Glutamine + HCO3- + H2O <=> 2 ADP + Orthophosphate + L-Glutamate + Carbamoyl phosphate (R00575, EC 6.3.5.5). Catalysed by carbamoyl-phosphate synthase large subunit: carB (CO695_01535); carbamoyl-phosphate synthase small subunit: CO695_01540.
Step 3: Carbamoyl phosphate => L-Citrulline. Reaction R01398 (argF), as in step 1 of module M00844.
Step 4: L-Citrulline => N-(L-Arginino)succinate. Reaction R01954 (CO695_05270), as in step 2 of module M00844.
Step 5: N-(L-Arginino)succinate => L-Arginine. Reaction R01086 (CO695_05275), as in step 3 of module M00844.
Step 6: L-Arginine => CO2 + Ammonia. Reaction R13308. No gene is listed for this step.

[Further reactions]
* N-Acetyl-L-citrulline => L-Citrulline. N-Acetyl-L-citrulline + H2O <=> Acetate + L-Citrulline (R09107, EC 3.5.1.16). Catalysed by acetylornithine deacetylase: CO695_05255.
* Ammonia <=> Carbamoyl phosphate. ATP + Ammonia + HCO3- <=> ADP + Carbamoyl phosphate + H2O (R00150, EC 2.7.2.2). Catalysed by carbamate kinase: CO695_10415.
* L-Glutamate <=> Ammonia. L-Glutamate + NADP+ + H2O <=> 2-Oxoglutarate + Ammonia + NADPH + H+ (R00248, EC 1.4.1.4). Catalysed by glutamate dehydrogenase (NADP+): CO695_04245.
* L-Glutamine => Ammonia. L-Glutamine + H2O <=> L-Glutamate + Ammonia (R00256, EC 3.5.1.2, 6.3.5.5). Catalysed by glutaminase: CO695_00510; carbamoyl-phosphate synthase large subunit: carB; carbamoyl-phosphate synthase small subunit: CO695_01540.
* 2-Oxoglutarate => L-Glutamate. L-Alanine + 2-Oxoglutarate <=> Pyruvate + L-Glutamate (R00258, EC 2.6.1.2). Catalysed by alanine-synthesizing transaminase: CO695_11765.
* 2-Oxoglutarate => L-Glutamate. L-Aspartate + 2-Oxoglutarate <=> Oxaloacetate + L-Glutamate (R00355, EC 2.6.1.1). Catalysed by aspartate aminotransferase: CO695_17305.

[Modules complete in this genome]
* Ornithine biosynthesis, glutamate => ornithine (M00028)
* Arginine biosynthesis, ornithine => arginine (M00844)
